Tetrahydrofolate biosynthesis in Hallella bergensis DSM 17361

Class: Cofactor biosynthesis. Proteins placed by automatic annotation (unreviewed entries).

Sub-pathway: 2-amino-4-hydroxy-6-hydroxymethyl-7,8-dihydropteridine diphosphate from 7,8-dihydroneopterin triphosphate
Step 3 of 4: dihydroneopterin aldolase (EC 4.1.2.25). Genes: folB (HMPREF0645_2718, D1Q0I3)
  7,8-dihydroneopterin = 6-hydroxymethyl-7,8-dihydropterin + glycolaldehyde [RHEA:10540]

Sub-pathway: 5,6,7,8-tetrahydrofolate from 7,8-dihydrofolate
Step 1 of 1: dihydrofolate reductase (EC 1.5.1.3). Genes: folA (HMPREF0645_1403, D1PWR8)
  (6S)-5,6,7,8-tetrahydrofolate + NADP(+) = 7,8-dihydrofolate + NADPH + H(+) [RHEA:15009]

Not placed at a step:
Other members. Genes: HMPREF0645_0785 (D1PV00), folK (HMPREF0645_1038, D1PVQ3)
